EMBL GEMs Okibacterium fritillariae VKM Ac 2059: Pentose and glucuronate interconversions
Organism: Okibacterium fritillariae VKM Ac 2059
3 reactions and 2 genes.
The model file names no subsystems; reactions are grouped by the subsystem or pathway that their identifiers have in BiGG, VMH, KEGG or MetaCyc, so a group may be only a fragment of its pathway.

1. Ribitol transport in via proton symporter
   H+ [extracellular space] + Ribitol [extracellular space] → H+ [cytosol] + Ribitol [cytosol]
   Genes: WP_079726619.1

2. Ribitol dehydrogenase, EC 1.1.1.56
   NAD+ + Ribitol ⇌ H+ + NADH + D-Ribulose  (cytosol)

3. RBK Dr, EC 2.7.1.16, 2.7.1.47
   ATP + D-Ribulose → ADP + H+ + D-Ribulose 5-phosphate  (cytosol)
   Genes: WP_079726957.1

Genes: WP_079726957.1, WP_079726619.1